# Wnt signaling pathway - Daphnia magna (water flea)
KEGG pathway dmk04310
Organism: Daphnia magna (water flea) (Eukaryotes > Animals > other Arthropods > Crustaceans)
Projected from a reference pathway through KEGG orthologs, so not all of it need apply to this organism.
Class: Environmental Information Processing > Signal transduction

Interactions and regulation (reference wiring, genes placed by orthology):
  Key: -> activation, -| inhibition, => induced expression, =| repressed expression, --- binding, -+- dissociation, ..> indirect effect, -/- lost interaction, ... state change.
  por -> Wnt2 group (Wnt2, 116920287 [WNT2], 116919359 [WNT4], 116921001 [WNT4], 116920856 [WNT5], 116928003 [WNT5], 116915929 [WNT6], 116929062 [WNT8], 116933903 [WNT10], 116926216 [WNT11], 116929137 [WNT1])
  Wnt2 group -> 116931027 [FZD5_8]/116917635 [FZD1_7]; arr
  arr --- 116931027 [FZD5_8]/116917635 [FZD1_7]
  116931027 [FZD5_8]/116917635 [FZD1_7] ..> dsh
  dsh -| 116923984 [GSK3B]/123472516 [GSK3B]
  dsh --- CkIIalpha/CkIIbeta
  116923984 [GSK3B]/123472516 [GSK3B] -| arm (phosphorylation)
  arm -> pan
  pan => Jra; 116919205 [CCND2]/116930044 [CCND3]
  116924786 [NOTUM] -| Wnt2 group
  116924349 [FRZB]/116919465 [SFRP5] -| Wnt2 group; 116931027 [FZD5_8]/116917635 [FZD1_7]
  116922447 [PKA]/116925088 [PKA] --- 116919537 [PSEN1]
  116922447 [PKA]/116925088 [PKA] -| 116923984 [GSK3B]/123472516 [GSK3B]
  116922447 [PKA]/116925088 [PKA] phosphorylates arm
  116919537 [PSEN1] -> arm
  116920907 [CSNK1A] --- 116931944 [AXIN1]/123467045 [AXIN1]; arm
  116931944 [AXIN1]/123467045 [AXIN1] --- 116918881 [CSNK1E]; dsh; 116923984 [GSK3B]/123472516 [GSK3B]; arm
  116931715 [LZTS2] -| arm
  Tak1 phosphorylates nmo
  nmo -| pan (phosphorylation)
  Sirt1 -| arm
  pont --- pan; arm
  Med -> pan
  nej --- pan
  116917706 [WIF1]/123470273 [WIF1] -| Wnt2 group
  116916606 [BAMBI]/116916607 [BAMBI] -> arr; 116931027 [FZD5_8]/116917635 [FZD1_7] (binding/association)
  116916606 [BAMBI]/116916607 [BAMBI] -> dsh
  116925159 [APCDD1] -| Wnt2 group; arr
  116919229 [SIAH1]/116923300 [SIAH1]/116925952 [SIAH1] --- 116927192 [CACYBP]; arm
  116927192 [CACYBP] --- SkpA
  SkpA --- 116916724 [TBL1] group (116916724 [TBL1], 116919606 [TBL1], 116919663 [TBL1], 116924209 [TBL1], 116928490 [TBL1], 116933078 [TBL1])
  116916724 [TBL1] group ubiquitinates arm
  116916695 [FBXW1_11] group (116916695 [FBXW1_11], 116921689 [FBXW1_11], 116922876 [FBXW1_11], 116922909 [FBXW1_11], 116927072 [FBXW1_11], 116928050 [FBXW1_11], 116929451 [FBXW1_11], 116934319 [FBXW1_11], 123475903 [FBXW1_11]) ubiquitinates arm
  116916695 [FBXW1_11] group --- SkpA
  SkpA --- 116925325 [CUL1]/116925553 [CUL1]
  116925325 [CUL1]/116925553 [CUL1] --- Roc1a
  CtBP -| pan
  116931105 [GRO]/116931157 [GRO] -| pan
  p120ctn -| pan
  Rho1 ..> 116931939 [JNK]/123477002 [JNK]
  Rho1 -+- DAAM
  DAAM --- dsh
  dsh ..> Mtl group (Mtl, 116918968 [RAC1], 116923519 [RAC1], 116923527 [RAC1], 116924503 [RAC1], 123472507 [RAC1], 123472509 [RAC1])
  dsh --- Vang; 116930261 [PRICKLE]
  116930261 [PRICKLE] --- Vang
  Mtl group -> 116931939 [JNK]/123477002 [JNK]
  116926216 [WNT11] -> 116931027 [FZD5_8]/116917635 [FZD1_7]
  116931027 [FZD5_8]/116917635 [FZD1_7] --- 116917647 [ROR1] group (116917647 [ROR1], 116920062 [ROR1], 116926308 [ROR1], 116926316 [ROR1]); 116922864 [RYK]
  116920856 [WNT5]/116928003 [WNT5] -> 116931027 [FZD5_8]/116917635 [FZD1_7]
  116931027 [FZD5_8]/116917635 [FZD1_7] ..> norpA/Plc21C
  norpA/Plc21C is linked to CaMKII, 116929940 [PPP3C]/116917463 [PPP3R] and Pkc53E via Calcium cation

Genes:
  por (116924256): protein-serine O-palmitoleoyltransferase porcupine isoform X1 [K00181; EC 2.3.1.250]
  116929137: protein wingless [K03209]
  116920287: protein Wnt-2b-A [K00182]
  116919359: protein Wnt-4 [K00408]
  116921001: protein Wnt-4 [K00408]
  116920856: protein Wnt-5b [K00444]
  116928003: protein Wnt-9a [K00444]
  116915929: protein Wnt-6 [K00445]
  Wnt2 (116920858): protein Wnt-7b [K00572]
  116929062: protein Wnt-8 [K00714]
  116933903: protein Wnt-10b [K01357]
  116926216: protein Wnt-11b-2 isoform X3 [K01384]
  116924786: LOW QUALITY PROTEIN: palmitoleoyl-protein carboxylesterase notum1 [K19882; EC 3.1.1.98]
  116917706: protein shifted isoform X1 [K01691]
  123470273: protein shifted-like isoform X1 [K01691]
  116924349: secreted frizzled-related protein 3 isoform X3 [K25481]
  116919465: secreted frizzled-related protein 5 [K02222]
  rk (116932372): leucine-rich repeat-containing G-protein coupled receptor 5 isoform X1 [K08399]
  116917635: frizzled-1 [K02432]
  116931027: frizzled-5 [K02375]
  arr (116924518): low-density lipoprotein receptor-related protein 6 [K03068]
  116916606: uncharacterized protein LOC116916606 [K10162]
  116916607: uncharacterized protein LOC116916607 [K10162]
  116925159: protein APCDD1 isoform X1 [K25812]
  116918881: casein kinase I isoform X2 [K08960; EC 2.7.11.1]
  dsh (116918415): segment polarity protein dishevelled homolog DVL-3 isoform X1 [K02353]
  CkIIalpha (116921215): casein kinase II subunit alpha isoform X1 [K03097; EC 2.7.11.1]
  CkIIbeta (116932331): casein kinase II subunit beta [K03115]
  116923984: glycogen synthase kinase-3 beta isoform X2 [K03083; EC 2.7.11.26]
  123472516: glycogen synthase kinase-3 beta-like isoform X1 [K03083; EC 2.7.11.26]
  arm (116927777): armadillo segment polarity protein isoform X1 [K02105]
  116931944: axin isoform X1 [K02157]
  123467045: LOW QUALITY PROTEIN: axin-like [K02157]
  116920907: casein kinase I isoform X1 [K08957; EC 2.7.11.1]
  pan (116929407): protein pangolin, isoforms A/H/I/S isoform X1 [K04491]
  116931715: leucine zipper putative tumor suppressor 2 homolog [K26471]
  116919156: uncharacterized protein LOC116919156 [K26734]
  Sirt1 (116929602): NAD-dependent protein deacetylase sirtuin-1 [K11411; EC 2.3.1.286]
  CtBP (116917691): C-terminal-binding protein isoform X1 [K04496; EC 1.1.1.428]
  116931105: transducin-like enhancer protein 1 [K04497]
  116931157: transducin-like enhancer protein 1 isoform X1 [K04497]
  p120ctn (116924835): armadillo repeat protein deleted in velo-cardio-facial syndrome isoform X3 [K23491]
  nej (116915805): histone lysine acetyltransferase CREBBP [K04498; EC 2.3.1.48]
  pont (116926734): LOW QUALITY PROTEIN: ruvB-like helicase 1 [K04499; EC 5.6.2.4]
  Med (116922575): mothers against decapentaplegic homolog 4 isoform X1 [K04501]
  Smox (116928768): mothers against decapentaplegic homolog 3 [K23605]
  Tak1 (116931562): mitogen-activated protein kinase kinase kinase 7 [K04427; EC 2.7.11.25]
  nmo (116932834): LOW QUALITY PROTEIN: serine/threonine-protein kinase NLK2 [K04468; EC 2.7.11.24]
  Jra (116916511): transcription factor AP-1 [K04448]
  116919205: G1/S-specific cyclin-D2 [K10151]
  116930044: G1/S-specific cyclin-D2 [K10152]
  116919537: presenilin homolog [K04505; EC 3.4.23.-]
  116922447: cAMP-dependent protein kinase catalytic subunit beta [K04345; EC 2.7.11.11]
  116925088: cAMP-dependent protein kinase catalytic subunit 1 isoform X4 [K04345; EC 2.7.11.11]
  116919229: E3 ubiquitin-protein ligase Siah1 [K04506; EC 2.3.2.27]
  116923300: E3 ubiquitin-protein ligase sina isoform X1 [K04506; EC 2.3.2.27]
  116925952: E3 ubiquitin-protein ligase sina-like [K04506; EC 2.3.2.27]
  116927192: LOW QUALITY PROTEIN: calcyclin-binding protein [K04507]
  SkpA (116925125): S-phase kinase-associated protein 1 [K03094]
  116916724: F-box-like/WD repeat-containing protein TBL1Y isoform X1 [K04508]
  116919606: F-box-like/WD repeat-containing protein TBL1XR1 isoform X2 [K04508]
  116919663: F-box-like/WD repeat-containing protein ebi [K04508]
  116924209: LOW QUALITY PROTEIN: F-box-like/WD repeat-containing protein TBL1XR1 [K04508]
  116928490: ribosome assembly protein 4 isoform X1 [K04508]
  116933078: F-box-like/WD repeat-containing protein TBL1XR1 [K04508]
  116916695: uncharacterized protein LOC116916695 isoform X1 [K03362]
  116921689: F-box and WD repeat domain-containing 11-B [K03362]
  116922876: F-box/WD repeat-containing protein 1A [K03362]
  116922909: F-box/WD repeat-containing protein 1A [K03362]
  116927072: F-box/WD repeat-containing protein 11 isoform X1 [K03362]
  116928050: F-box/WD repeat-containing protein 1A isoform X1 [K03362]
  116929451: F-box and WD repeat domain-containing 11-B isoform X1 [K03362]
  116934319: beta-TrCP isoform X1 [K03362]
  123475903: uncharacterized protein LOC123475903 [K03362]
  116925325: cullin-1-like isoform X1 [K03347]
  116925553: LOW QUALITY PROTEIN: cullin-1 [K03347]
  Roc1a (116925355): RING-box protein 1A [K03868; EC 2.3.2.32]
  stan (116930943): protocadherin-like wing polarity protein stan isoform X1 [K04600]
  Vang (116918532): LOW QUALITY PROTEIN: vang-like protein 2 [K04510]
  116930261: protein prickle isoform X1 [K04511]
  dgo (116928087): ankyrin repeat domain-containing protein 18A isoform X1 [K21435]
  DAAM (116916065): disheveled-associated activator of morphogenesis 1 isoform X2 [K04512]
  Rho1 (116922128): ras-like GTP-binding protein Rho1 isoform X2 [K04513]
  116918968: ras-related C3 botulinum toxin substrate 1 [K04392]
  116923519: ras-like GTP-binding protein RhoL [K04392]
  116923527: ras-like GTP-binding protein RhoL [K04392]
  116924503: ras-like GTP-binding protein RhoL isoform X1 [K04392]
  Mtl (116927387): ras-related C3 botulinum toxin substrate 1 [K04392]
  123472507: ras-like GTP-binding protein RhoL [K04392]
  123472509: ras-like GTP-binding protein RhoL [K04392]
  116931939: stress-activated protein kinase JNK isoform X2 [K04440; EC 2.7.11.24]
  123477002: stress-activated protein kinase JNK-like isoform X1 [K04440; EC 2.7.11.24]
  116917647: inactive tyrosine-protein kinase transmembrane receptor ROR1 isoform X1 [K05122; EC 2.7.10.1]
  116920062: muscle, skeletal receptor tyrosine-protein kinase [K05122; EC 2.7.10.1]
  116926308: tyrosine-protein kinase transmembrane receptor Ror isoform X1 [K05122; EC 2.7.10.1]
  116926316: tyrosine-protein kinase transmembrane receptor Ror isoform X1 [K05122; EC 2.7.10.1]
  116922864: tyrosine-protein kinase RYK isoform X1 [K05128; EC 2.7.10.1]
  norpA (116916066): LOW QUALITY PROTEIN: 1-phosphatidylinositol 4,5-bisphosphate phosphodiesterase [K05858; EC 3.1.4.11]
  Plc21C (116917158): 1-phosphatidylinositol 4,5-bisphosphate phosphodiesterase classes I and II isoform X1 [K05858; EC 3.1.4.11]
  CaMKII (116932751): calcium/calmodulin-dependent protein kinase type II alpha chain isoform X1 [K04515; EC 2.7.11.17]
  116929940: serine/threonine-protein phosphatase 2B catalytic subunit alpha isoform isoform X1 [K04348; EC 3.1.3.16]
  116917463: calcineurin subunit [K06268]
  Pkc53E (116921975): protein kinase C, brain isozyme isoform X1 [K02677; EC 2.7.11.13]
